Pathway: Base excision repair - Spiribacter sp. 2438
KEGG pathway spiz03410
Organism: Spiribacter sp. 2438 (Prokaryotes > Bacteria > other Gammaproteobacteria > Spiribacter)
Projected from a reference pathway through KEGG orthologs, so not all of it need apply to this organism.
Class: Genetic Information Processing > Replication and repair

[Genes]
- nth (GJ672_02435): endonuclease III [K10773; EC 3.2.2.-, 4.2.99.18]
- mutY (GJ672_00945): A/G-specific adenine glycosylase [K03575; EC 3.2.2.31]
- mutM (GJ672_00835): bifunctional DNA-formamidopyrimidine glycosylase/DNA-(apurinic or apyrimidinic site) lyase [K10563; EC 3.2.2.23, 4.2.99.18]
- GJ672_00915: DNA-3-methyladenine glycosylase I [K01246; EC 3.2.2.20]
- GJ672_02550: uracil-DNA glycosylase [K21929; EC 3.2.2.27]
- GJ672_06890: uracil-DNA glycosylase [K21929; EC 3.2.2.27]
- xth (GJ672_01035): exodeoxyribonuclease III [K01142; EC 3.1.11.2]
- xth (GJ672_01300): exodeoxyribonuclease III [K01142; EC 3.1.11.2]
- polA (GJ672_09335): DNA polymerase I [K02335; EC 2.7.7.7]
- recJ (GJ672_04680): single-stranded-DNA-specific exonuclease RecJ [K07462; EC 3.1.-.-]
- ligA (GJ672_03280): NAD-dependent DNA ligase LigA [K01972; EC 6.5.1.2]
